Organism: Phytophthora infestans. Proteins placed by automatic annotation (unreviewed entries).

Sub-pathway: GMP from XMP (L-Gln route)
Step 1 of 1: GMP synthase (glutamine-hydrolyzing) (EC 6.3.5.2). Genes: GN244_ATG11934 (A0A833T8X2)
  XMP + L-glutamine + ATP + H2O = GMP + L-glutamate + AMP + diphosphate + 2 H(+) [RHEA:11680]

Pathway: GMP biosynthesis (purine metabolism) in Phytophthora infestans.
